# Carbon fixation pathways in prokaryotes - Oceanimonas pelagia
KEGG pathway ope00720
Organism: Oceanimonas pelagia (Prokaryotes > Bacteria > other Gammaproteobacteria > Oceanimonas)
Projected from a reference pathway through KEGG orthologs, so not all of it need apply to this organism.
Class: Metabolism > Energy metabolism

## Phosphate acetyltransferase-acetate kinase pathway, acetyl-CoA => acetate (module M00579, complete in this genome)
1. Acetyl-CoA <=> Acetyl phosphate. Acetyl-CoA + Orthophosphate <=> CoA + Acetyl phosphate (R00230, EC 2.3.1.8). Catalysed by phosphate acetyltransferase: PU634_01025; phosphate acetyltransferase: pta (PU634_12160).
2. Acetyl phosphate <=> Acetate. ATP + Acetate <=> ADP + Acetyl phosphate (R00315, EC 2.7.2.1). Catalysed by acetate kinase: PU634_12165.

## Reductive citrate cycle (Arnon-Buchanan cycle) (module M00173, partly present)
1. Acetyl-CoA => Pyruvate. Reaction R01196 or R10866. No gene is listed for this step.
2. Pyruvate => Phosphoenolpyruvate. ATP + Pyruvate + H2O <=> AMP + Phosphoenolpyruvate + Orthophosphate (R00199, EC 2.7.9.2). Catalysed by pyruvate, water dikinase: ppsA (PU634_09235).
3. Phosphoenolpyruvate => Oxaloacetate. Orthophosphate + Oxaloacetate <=> H2O + Phosphoenolpyruvate + CO2 (R00345, EC 4.1.1.31). Catalysed by phosphoenolpyruvate carboxylase: ppc (PU634_17050).
4. Oxaloacetate => (S)-Malate. (S)-Malate + NAD+ <=> Oxaloacetate + NADH + H+ (R00342, EC 1.1.1.37). Catalysed by malate dehydrogenase: mdh (PU634_01695).
5. (S)-Malate <=> Fumarate. (S)-Malate <=> Fumarate + H2O (R01082, EC 4.2.1.2). Catalysed by fumarate hydratase, class I: PU634_07935; fumarate hydratase, class II: PU634_15035.
6. Fumarate <=> Succinate. Quinone + Succinate <=> Hydroquinone + Fumarate (R02164, EC 1.3.5.1). Catalysed by succinate dehydrogenase flavoprotein subunit: sdhA (PU634_08355); succinate dehydrogenase iron-sulfur subunit: PU634_08350; succinate dehydrogenase cytochrome b subunit: sdhC (PU634_08365); succinate dehydrogenase membrane anchor subunit: sdhD (PU634_08360).
7. Succinate => Succinyl-CoA. ATP + Succinate + CoA <=> ADP + Orthophosphate + Succinyl-CoA (R00405, EC 6.2.1.5). Catalysed by succinyl-CoA synthetase alpha subunit: sucD (PU634_08330); succinyl-CoA synthetase beta subunit: sucC (PU634_08335).
8. Succinyl-CoA => 2-Oxoglutarate. Reaction R01197. No gene is listed for this step.
9. 2-Oxoglutarate => Isocitrate. Isocitrate + NADP+ <=> 2-Oxoglutarate + CO2 + NADPH + H+ (R00267, EC 1.1.1.42). Catalysed by isocitrate dehydrogenase: PU634_00445.
10. Isocitrate => cis-Aconitate. Isocitrate <=> cis-Aconitate + H2O (R01900, EC 4.2.1.3). Catalysed by aconitate hydratase: acnA (PU634_09940); aconitate hydratase 2 / 2-methylisocitrate dehydratase: acnB (PU634_01605).
11. cis-Aconitate => Citrate. Citrate <=> cis-Aconitate + H2O (R01325, EC 4.2.1.3). Catalysed by aconitate hydratase: acnA; aconitate hydratase 2 / 2-methylisocitrate dehydratase: acnB.
12. Citrate => (3S)-Citryl-CoA. Reaction R01322. No gene is listed for this step.
13. (3S)-Citryl-CoA => Oxaloacetate + Acetyl-CoA. Reaction R00354. No gene is listed for this step.

## Further reactions
* Acetyl-CoA => Malonyl-CoA. ATP + Acetyl-CoA + HCO3- <=> ADP + Orthophosphate + Malonyl-CoA (R00742, EC 6.4.1.2). Catalysed by acetyl-CoA carboxylase, biotin carboxylase subunit: accC (PU634_11855); acetyl-CoA carboxylase carboxyl transferase subunit alpha: accA (PU634_10110); acetyl-CoA carboxylase carboxyl transferase subunit beta: accD (PU634_09010); acetyl-CoA carboxylase biotin carboxyl carrier protein: accB (PU634_11850).
* Acetoacetyl-CoA => Acetyl-CoA. 2 Acetyl-CoA <=> CoA + Acetoacetyl-CoA (R00238, EC 2.3.1.9). Catalysed by acetyl-CoA C-acetyltransferase: PU634_01725, PU634_06240.
* 10-Formyltetrahydrofolate => 5,10-Methenyltetrahydrofolate. 5,10-Methenyltetrahydrofolate + H2O <=> 10-Formyltetrahydrofolate + H+ (R01655, EC 3.5.4.9). Catalysed by methylenetetrahydrofolate dehydrogenase (NADP+) / methenyltetrahydrofolate cyclohydrolase: folD (PU634_04230).
* 5,10-Methenyltetrahydrofolate => 5,10-Methylenetetrahydrofolate. 5,10-Methylenetetrahydrofolate + NADP+ <=> 5,10-Methenyltetrahydrofolate + NADPH (R01220, EC 1.5.1.5). Catalysed by methylenetetrahydrofolate dehydrogenase (NADP+) / methenyltetrahydrofolate cyclohydrolase: folD.
* 5,10-Methylenetetrahydrofolate => 5-Methyltetrahydrofolate. 5-Methyltetrahydrofolate + NAD+ <=> 5,10-Methylenetetrahydrofolate + NADH + H+ (R07168, EC 1.5.1.54). Catalysed by methylenetetrahydrofolate reductase (NADH): metF (PU634_14520).
* Acetate => Acetyl-CoA. ATP + Acetate + CoA <=> AMP + Diphosphate + Acetyl-CoA (R00235, EC 6.2.1.1). Catalysed by acetyl-CoA synthetase: acs (PU634_11840).

## Modules complete in this genome
* Phosphate acetyltransferase-acetate kinase pathway, acetyl-CoA => acetate (M00579)
